AMP biosynthesis via salvage pathway in Flavobacterium alkalisoli

Class: Purine metabolism. Proteins placed by automatic annotation (unreviewed entries).

Sub-pathway: AMP from ADP
Step 1 of 1: adenylate kinase (EC 2.7.4.3). Genes: adk (FUA48_07210, A0A5B9FQX7)
  AMP + ATP = 2 ADP [RHEA:12973]

Sub-pathway: AMP from adenine
Step 1 of 1: adenine phosphoribosyltransferase (EC 2.4.2.7). Genes: apt (FUA48_15690, A0A5B9G1N2)
  AMP + diphosphate = 5-phospho-alpha-D-ribose 1-diphosphate + adenine [RHEA:16609]
